Organism: Affinirhizobium rhizoryzae. Proteins placed by automatic annotation (unreviewed entries).

Member: 4-hydroxybenzoate polyprenyltransferase (EC 2.5.1.39). Genes: ubiA (GGQ72_001510, A0A7W6LEP1)
  all-trans-octaprenyl diphosphate + 4-hydroxybenzoate = 4-hydroxy-3-(all-trans-octaprenyl)benzoate + diphosphate [RHEA:27782]
Member: 2-methoxy-6-polyprenyl-1,4-benzoquinol methylase (EC 2.1.1.201); demethylmenaquinone methyltransferase (EC 2.1.1.163). Genes: ubiE (GGQ72_001992, A0A7W6LFQ8)
  a 2-methoxy-6-(all-trans-polyprenyl)benzene-1,4-diol + S-adenosyl-L-methionine = a 5-methoxy-2-methyl-3-(all-trans-polyprenyl)benzene-1,4-diol + S-adenosyl-L-homocysteine + H(+) [RHEA:28286]
  a 2-demethylmenaquinol + S-adenosyl-L-methionine = a menaquinol + S-adenosyl-L-homocysteine + H(+) [RHEA:42640]
Member: 3-demethylubiquinol 3-O-methyltransferase (EC 2.1.1.64); 2-polyprenyl-6-hydroxyphenol methylase (EC 2.1.1.222). Genes: ubiG (GGQ72_003110, A0A7W6PRH4)
  a 3-demethylubiquinol + S-adenosyl-L-methionine = a ubiquinol + S-adenosyl-L-homocysteine + H(+) [RHEA:44380]
  a 3-(all-trans-polyprenyl)benzene-1,2-diol + S-adenosyl-L-methionine = a 2-methoxy-6-(all-trans-polyprenyl)phenol + S-adenosyl-L-homocysteine + H(+) [RHEA:31411]
Other members. Genes: GGQ72_001993 (A0A7W6LFM8), GGQ72_003316 (A0A7W6LI13), GGQ72_000756 (A0A7W6PQT2)

Pathway: ubiquinone biosynthesis (cofactor biosynthesis) in Affinirhizobium rhizoryzae.
